7-cyano-7-deazaguanine biosynthesis in Noviherbaspirillum autotrophicum

Class: Purine metabolism. Proteins placed by automatic annotation (unreviewed entries).

Member: 6-carboxytetrahydropterin synthase (EC 4.1.2.50). Genes: TSA66_19865 (A0A0C2BMS5)
  7,8-dihydroneopterin 3'-triphosphate + H2O = 6-carboxy-5,6,7,8-tetrahydropterin + triphosphate + acetaldehyde + 2 H(+) [RHEA:27966]
Member: 7-carboxy-7-deazaguanine synthase (EC 4.3.99.3). Genes: queE (TSA66_19870, A0A0C2BX13)
  6-carboxy-5,6,7,8-tetrahydropterin + H(+) = 7-carboxy-7-carbaguanine + NH4(+) [RHEA:27974]
Member: 7-cyano-7-deazaguanine synthase (EC 6.3.4.20). Genes: queC (TSA66_22210, A0A0C2BY31)
  7-carboxy-7-carbaguanine + NH4(+) + 2 ATP = 7-cyano-7-carbaguanine + 2 AMP + 2 diphosphate + 2 H(+) [RHEA:27982]
